Organism: Brassica oleracea
Source: MapMan bin assignment (PLAZA 5.0)

Genes assigned to this bin (4):
BolC6t38423H, BolC2t09252H, BolC4t26587H, BolC6t39929H

MapMan bin: Carbohydrate metabolism > nucleotide sugar biosynthesis > GDP-D-mannose biosynthesis > GDP-D-mannose pyrophosphorylase activator (KONJAC)
Identifier: 3.13.1.2
Parent bin: Carbohydrate metabolism > nucleotide sugar biosynthesis > GDP-D-mannose biosynthesis
